Glycerolipid metabolism in Halcyon senegalensis

Class: Lipid metabolism. Proteins placed by automatic annotation (unreviewed entries).

Member: diacylglycerol kinase (ATP) (EC 2.7.1.107); alkylglycerol kinase (EC 2.7.1.93). Genes: Dgkz (HALSEN_R10048, A0A851Z1Y5)
  a 1,2-diacyl-sn-glycerol + ATP = a 1,2-diacyl-sn-glycero-3-phosphate + ADP + H(+) [RHEA:10272]
  1,2-di-(9Z-octadecenoyl)-sn-glycerol + ATP = 1,2-di-(9Z-octadecenoyl)-sn-glycero-3-phosphate + ADP + H(+) [RHEA:40327]
  1-octadecanoyl-2-(5Z,8Z,11Z,14Z-eicosatetraenoyl)-sn-glycerol + ATP = 1-octadecanoyl-2-(5Z,8Z,11Z,14Z-eicosatetraenoyl)-sn-glycero-3-phosphate + ADP + H(+) [RHEA:40323]
  1,2-didecanoyl-sn-glycerol + ATP = 1,2-didecanoyl-sn-glycero-3-phosphate + ADP + H(+) [RHEA:43428]
  1-O-alkyl-2-acyl-sn-glycerol + ATP = 1-O-alkyl-2-acyl-sn-glycero-3-phosphate + ADP + H(+) [RHEA:44072]
  1-O-hexadecyl-sn-glycerol + ATP = 1-O-hexadecyl-sn-glycero-3-phosphate + ADP + H(+) [RHEA:41672]
  a 1-O-alkyl-sn-glycerol + ATP = a 1-O-alkyl-sn-glycero-3-phosphate + ADP + H(+) [RHEA:16937]
  1-O-hexadecyl-2-acetyl-sn-glycerol + ATP = 1-O-hexadecyl-2-acetyl-sn-glycero-3-phosphate + ADP + H(+) [RHEA:41676]
  1-O-hexadecyl-2-(9Z-octadecenoyl)-sn-glycerol + ATP = 1-O-hexadecyl-2-(9Z-octadecenoyl)-sn-glycero-3-phosphate + ADP + H(+) [RHEA:40407]
  1-O-hexadecyl-2-(5Z,8Z,11Z,14Z-eicosatetraenoyl)-sn-glycerol + ATP = 1-O-hexadecyl-2-(5Z,8Z,11Z,14Z-eicosatetraenoyl)-sn-glycero-3-phosphate + ADP + H(+) [RHEA:40403]
  1-hexadecanoyl-2-(9Z-octadecenoyl)-sn-glycerol + ATP = 1-hexadecanoyl-2-(9Z-octadecenoyl)-sn-glycero-3-phosphate + ADP + H(+) [RHEA:43416]
  1,2-di-(5Z,8Z,11Z,14Z)-eicosatetraenoyl-sn-glycerol + ATP = 1,2-di-(5Z,8Z,11Z,14Z)-eicosatetraenoyl-sn-glycero-3-phosphate + ADP + H(+) [RHEA:40351]
  1-eicosanoyl-2-(5Z,8Z,11Z,14Z)-eicosatetraenoyl-sn-glycerol + ATP = 1-eicosanoyl-2-(5Z,8Z,11Z,14Z)-eicosatetraenoyl-sn-glycero-3-phosphate + ADP + H(+) [RHEA:40331]
  1-hexadecanoyl-2-(5Z,8Z,11Z,14Z-eicosatetraenoyl)-sn-glycerol + ATP = 1-hexadecanoyl-2-(5Z,8Z,11Z,14Z-eicosatetraenoyl)-sn-glycero-3-phosphate + ADP + H(+) [RHEA:40335]
  1,2-ditetradecanoyl-sn-glycerol + ATP = 1,2-ditetradecanoyl-sn-glycero-3-phosphate + ADP + H(+) [RHEA:43444]
  1-(9Z-octadecenoyl)-2-hexadecanoyl-sn-glycerol + ATP = 1-(9Z)-octadecenoyl-2-hexadecanoyl-sn-glycero-3-phosphate + ADP + H(+) [RHEA:43420]
  1-octadecanoyl-2-(9Z-octadecenoyl)-sn-glycerol + ATP = 1-octadecanoyl-2-(9Z-octadecenoyl)-sn-glycero-3-phosphate + ADP + H(+) [RHEA:43424]
  1-octadecanoyl-2-(4Z,7Z,10Z,13Z,16Z,19Z-docosahexaenoyl)-sn-glycerol + ATP = 1-octadecanoyl-2-(4Z,7Z,10Z,13Z,16Z,19Z-docosahexaenoyl)-sn-glycero-3-phosphate + ADP + H(+) [RHEA:40359]
Member: diacylglycerol kinase (ATP) (EC 2.7.1.107); ceramide kinase (EC 2.7.1.138); acylglycerol kinase (EC 2.7.1.94). Genes: Agk (HALSEN_R04547, A0A851YAS9)
  a 1,2-diacyl-sn-glycerol + ATP = a 1,2-diacyl-sn-glycero-3-phosphate + ADP + H(+) [RHEA:10272]
  1,2-di-(9Z-octadecenoyl)-sn-glycerol + ATP = 1,2-di-(9Z-octadecenoyl)-sn-glycero-3-phosphate + ADP + H(+) [RHEA:40327]
  1-hexadecanoyl-sn-glycerol + ATP = 1-hexadecanoyl-sn-glycero-3-phosphate + ADP + H(+) [RHEA:43308]
  N-(hexanoyl)sphing-4-enine + ATP = N-hexanoylsphing-4-enine 1-phosphate + ADP + H(+) [RHEA:43312]
  2-(5Z,8Z,11Z,14Z-eicosatetraenoyl)-glycerol + ATP = 2-(5Z,8Z,11Z,14Z-eicosatetraenoyl)-sn-glycero-3-phosphate + ADP + H(+) [RHEA:43316]
  an N-acylsphing-4-enine + ATP = an N-acylsphing-4-enine 1-phosphate + ADP + H(+) [RHEA:17929]
  a 2-acylglycerol + ATP = a 2-acyl-sn-glycerol 3-phosphate + ADP + H(+) [RHEA:39847]
  1-(9Z-octadecenoyl)-sn-glycerol + ATP = 1-(9Z-octadecenoyl)-sn-glycero-3-phosphate + ADP + H(+) [RHEA:41079]
  a 1-acyl-sn-glycerol + ATP = a 1-acyl-sn-glycero-3-phosphate + ADP + H(+) [RHEA:33747]
  1-(5Z,8Z,11Z,14Z-eicosatetraenoyl)-sn-glycerol + ATP = 1-(5Z,8Z,11Z,14Z-eicosatetraenoyl)-sn-glycero-3-phosphate + ADP + H(+) [RHEA:43328]
  a monoacylglycerol + ATP = a monoacyl-sn-glycero-3-phosphate + ADP + H(+) [RHEA:19293]
Member: diacylglycerol kinase (ATP) (EC 2.7.1.107). Genes: Dgkh (HALSEN_R09965, A0A851YR65), Dgkd (HALSEN_R12639, A0A851Z585), Dgkq (HALSEN_R11660, A0A851ZDT4)
  1,2-di-(9Z-octadecenoyl)-sn-glycerol + ATP = 1,2-di-(9Z-octadecenoyl)-sn-glycero-3-phosphate + ADP + H(+) [RHEA:40327]
  a 1,2-diacyl-sn-glycerol + ATP = a 1,2-diacyl-sn-glycero-3-phosphate + ADP + H(+) [RHEA:10272]
Member: diacylglycerol kinase (ATP) (EC 2.7.1.107). Genes: Dgki (HALSEN_R04546, A0A851YIC8)
  1,2-di-(9Z-octadecenoyl)-sn-glycerol + ATP = 1,2-di-(9Z-octadecenoyl)-sn-glycero-3-phosphate + ADP + H(+) [RHEA:40327]
  a 1,2-diacyl-sn-glycerol + ATP = a 1,2-diacyl-sn-glycero-3-phosphate + ADP + H(+) [RHEA:10272]
  1-octadecanoyl-2-(5Z,8Z,11Z,14Z-eicosatetraenoyl)-sn-glycerol + ATP = 1-octadecanoyl-2-(5Z,8Z,11Z,14Z-eicosatetraenoyl)-sn-glycero-3-phosphate + ADP + H(+) [RHEA:40323]
Member: diacylglycerol kinase (ATP) (EC 2.7.1.107). Genes: Dgkb_0 (HALSEN_R04477, A0A851YZG9)
  1,2-di-(9Z-octadecenoyl)-sn-glycerol + ATP = 1,2-di-(9Z-octadecenoyl)-sn-glycero-3-phosphate + ADP + H(+) [RHEA:40327]
  a 1,2-diacyl-sn-glycerol + ATP = a 1,2-diacyl-sn-glycero-3-phosphate + ADP + H(+) [RHEA:10272]
  1-octadecanoyl-2-(5Z,8Z,11Z,14Z-eicosatetraenoyl)-sn-glycerol + ATP = 1-octadecanoyl-2-(5Z,8Z,11Z,14Z-eicosatetraenoyl)-sn-glycero-3-phosphate + ADP + H(+) [RHEA:40323]
  1,2-didecanoyl-sn-glycerol + ATP = 1,2-didecanoyl-sn-glycero-3-phosphate + ADP + H(+) [RHEA:43428]
Member: diacylglycerol kinase (ATP) (EC 2.7.1.107). Genes: Dgke (HALSEN_R10477, A0A851YWR1)
  1,2-di-(9Z-octadecenoyl)-sn-glycerol + ATP = 1,2-di-(9Z-octadecenoyl)-sn-glycero-3-phosphate + ADP + H(+) [RHEA:40327]
  a 1,2-diacyl-sn-glycerol + ATP = a 1,2-diacyl-sn-glycero-3-phosphate + ADP + H(+) [RHEA:10272]
  1-octadecanoyl-2-(9Z,12Z)-octadecadienoyl-sn-glycerol + ATP = 1-octadecanoyl-2-(9Z,12Z-octadecadienoyl)-sn-glycero-3-phosphate + ADP + H(+) [RHEA:40339]
  1,2-di-(5Z,8Z,11Z,14Z)-eicosatetraenoyl-sn-glycerol + ATP = 1,2-di-(5Z,8Z,11Z,14Z)-eicosatetraenoyl-sn-glycero-3-phosphate + ADP + H(+) [RHEA:40351]
  1-eicosanoyl-2-(5Z,8Z,11Z,14Z)-eicosatetraenoyl-sn-glycerol + ATP = 1-eicosanoyl-2-(5Z,8Z,11Z,14Z)-eicosatetraenoyl-sn-glycero-3-phosphate + ADP + H(+) [RHEA:40331]
  1-hexadecanoyl-2-(5Z,8Z,11Z,14Z-eicosatetraenoyl)-sn-glycerol + ATP = 1-hexadecanoyl-2-(5Z,8Z,11Z,14Z-eicosatetraenoyl)-sn-glycero-3-phosphate + ADP + H(+) [RHEA:40335]
  1,2-di-(9Z,12Z-octadecadienoyl)-sn-glycerol + ATP = 1,2-di-(9Z,12Z-octadecadienoyl)-sn-glycero-3-phosphate + ADP + H(+) [RHEA:40355]
